# Steroid degradation - Brevibacillus ruminantium
KEGG pathway brum00984
Organism: Brevibacillus ruminantium (Prokaryotes > Bacteria > Bacilli > Brevibacillus)
The steps and any description are KEGG's general ones. This genome's genes are matched to them by orthology.
Class: Metabolism > Xenobiotics biodegradation and metabolism

Reactions:
* 3-[(3aS,4S,5R,7aS)-5-Hydroxy-7a-methyl-1-oxooctahydro-1H-inden-4-yl]-3-oxopropanoyl-CoA => Acetyl-CoA + (3aS,4S,5R,7aS)-5-Hydroxy-7a-methyl-1-oxooctahydro-1H-indene-4-carboxyl-CoA. 3-[(3aS,4S,5R,7aS)-5-Hydroxy-7a-methyl-1-oxooctahydro-1H-inden-4-yl]-3-oxopropanoyl-CoA + CoA <=> (3aS,4S,5R,7aS)-5-Hydroxy-7a-methyl-1-oxooctahydro-1H-indene-4-carboxyl-CoA + Acetyl-CoA (R13479, EC 2.3.1.16). Catalysed by acetyl-CoA acyltransferase: NDK47_05300.
* 9-Carboxy-6-methyl-3,7-dioxononanoyl-CoA => Acetyl-CoA + 7-Carboxy-4-methyl-5-oxoheptanoyl-CoA. 9-Carboxy-6-methyl-3,7-dioxononanoyl-CoA + CoA <=> 7-Carboxy-4-methyl-5-oxoheptanoyl-CoA + Acetyl-CoA (R13483, EC 2.3.1.16). Catalysed by acetyl-CoA acyltransferase: NDK47_05300.
* (25R)-3-Oxocholest-4-en-26-oyl-CoA <=> (25S)-3-Oxocholest-4-en-26-oyl-CoA (R13462, EC 5.1.99.4). Catalysed by alpha-methylacyl-CoA racemase: NDK47_10360.
* 3,24-Dioxocholest-4-en-26-oyl-CoA => Propanoyl-CoA + 3-Oxochol-4-en-24-oyl-CoA. 3,24-Dioxocholest-4-en-26-oyl-CoA + CoA <=> 3-Oxochol-4-en-24-oyl-CoA + Propanoyl-CoA (R13467, EC 2.3.1.16). Catalysed by acetyl-CoA acyltransferase: NDK47_05300.
* 3,22-Dioxochol-4-en-24-oyl-CoA => Acetyl-CoA + 3-Oxopregnene-20-carboxyl-CoA. 3,22-Dioxochol-4-en-24-oyl-CoA + CoA <=> 3-Oxopregnene-20-carboxyl-CoA + Acetyl-CoA (R13471, EC 2.3.1.16). Catalysed by acetyl-CoA acyltransferase: NDK47_05300.
